Organism: Methylobacterium radiodurans. Proteins placed by automatic annotation (unreviewed entries).

Sub-pathway: L-glutamate from L-proline
Step 2 of 2: L-glutamate gamma-semialdehyde dehydrogenase (EC 1.2.1.88); proline dehydrogenase (EC 1.5.5.2). Genes: putA (DK427_00705, A0A2U8VLU5)
  L-glutamate 5-semialdehyde + NAD(+) + H2O = L-glutamate + NADH + 2 H(+) [RHEA:30235]
  L-proline + a quinone = (S)-1-pyrroline-5-carboxylate + a quinol + H(+) [RHEA:23784]

Pathway: L-proline degradation into L-glutamate (amino-acid degradation) in Methylobacterium radiodurans.
